Nucleotide metabolism

Organism: Beta vulgaris
Source: Plant Reactome R-BVU-5655149; GO: nucleotide metabolic process (GO:0009117)

Inferred computationally, by protein orthology, from the curated rice pathway; names of forms and residue numbers follow that pathway's proteins.

Part of: Metabolism and regulation
Child pathways:
- PRPP biosynthesis I
- Ureide biosynthesis

Genes (sub-pathways included) (8): BVRB_014400, BVRB_4g072500, LOC104886758, LOC104890545, LOC104897275, LOC104902952, LOC104905199, LOC104905206